Lipoprotein biosynthesis (diacylglyceryl transfer) in Roseateles toxinivorans

Class: Protein modification. Proteins placed by automatic annotation (unreviewed entries).

Member: phosphatidylglycerol--prolipoprotein diacylglyceryl transferase (EC 2.5.1.145). Genes: lgt (DES47_104400, A0A4R6QLK0)
  L-cysteinyl-[prolipoprotein] + a 1,2-diacyl-sn-glycero-3-phospho-(1'-sn-glycerol) = an S-1,2-diacyl-sn-glyceryl-L-cysteinyl-[prolipoprotein] + sn-glycerol 1-phosphate + H(+) [RHEA:56712]
